Menaquinone biosynthesis in Parabacteroides goldsteinii dnLKV18

Class: Quinol/quinone metabolism. Proteins placed by automatic annotation (unreviewed entries).

Sub-pathway: menaquinol from 1,4-dihydroxy-2-naphthoate
Step 1 of 2: 1,4-dihydroxy-2-naphthoate polyprenyltransferase (EC 2.5.1.74). Genes: menA (C803_02122, S0GIP4)
  an all-trans-polyprenyl diphosphate + 1,4-dihydroxy-2-naphthoate + H(+) = a 2-demethylmenaquinol + CO2 + diphosphate [RHEA:26478]
Step 2 of 2: demethylmenaquinone methyltransferase (EC 2.1.1.163). Genes: menG (C803_05423, S0GLK7)
  a 2-demethylmenaquinol + S-adenosyl-L-methionine = a menaquinol + S-adenosyl-L-homocysteine + H(+) [RHEA:42640]

Not placed at a step:
Member: 2-succinyl-5-enolpyruvyl-6-hydroxy-3-cyclohexene-1-carboxylic-acid synthase (EC 2.2.1.9). Genes: menD (C803_01094, S0GKB9)
  isochorismate + 2-oxoglutarate + H(+) = 5-enolpyruvoyl-6-hydroxy-2-succinyl-cyclohex-3-ene-1-carboxylate + CO2 [RHEA:25593]
Member: 1,4-dihydroxy-2-naphthoyl-CoA synthase (EC 4.1.3.36). Genes: menB (C803_01095, S0GR54)
  2-succinylbenzoyl-CoA + H(+) = 1,4-dihydroxy-2-naphthoyl-CoA + H2O [RHEA:26562]
